Gut microbiome atlas model msp_0384: Primary bile acid biosynthesis
Organism: unclassified Clostridiales 5 (metagenomic species pangenome msp_0384)
4 reactions.
The model file names no subsystems; reactions are grouped by the subsystem or pathway that their identifiers have in BiGG, VMH, KEGG or MetaCyc, so a group may be only a fragment of its pathway.

1. Taurocholate amidohydrolase (rxn02015), EC 3.5.1.24
   H2O + Taurocholate ⇌ Taurine + Cholate  (cytosol)

2. chenodeoxycholoyltaurine amidohydrolase (rxn02796), EC 3.5.1.24, 3.5.1.74
   H2O + Taurochenodeoxycholate ⇌ Taurine + Chenodiol  (cytosol)

3. Glycochenodeoxycholate amidohydrolase (rxn02795), EC 3.5.1.24
   H2O + Glycochenodeoxycholate ⇌ Glycine + Chenodiol  (cytosol)

4. Glycocholate amidohydrolase (rxn04068), EC 3.5.1.24
   H2O + Glycocholate ⇌ Glycine + Cholate  (cytosol)